# Cell wall organisation > cellulose > cellulose-hemicellulose network assembly > regulatory protein (KOBITO)

Organism: Schrenkiella parvula
Source: MapMan bin assignment (PLAZA 5.0)

Genes assigned to this bin (3):
- Sp3g07020
- Sp4g23720
- Sp5g05370

Identifier: 21.1.2.3
Parent bin: Cell wall organisation > cellulose > cellulose-hemicellulose network assembly
